5-methoxycarbonylmethyl-2-thiouridine-tRNA biosynthesis in Patagioenas fasciata monilis

Class: tRNA modification. Proteins placed by automatic annotation (unreviewed entries).

Member: molybdopterin synthase sulfurtransferase (EC 2.8.1.11); molybdopterin-synthase adenylyltransferase (EC 2.7.7.80). Genes: MOCS3 (AV530_004817, A0A1V4KDY5)
  [molybdopterin-synthase sulfur-carrier protein]-C-terminal Gly-Gly-AMP + S-sulfanyl-L-cysteinyl-[cysteine desulfurase] + AH2 = [molybdopterin-synthase sulfur-carrier protein]-C-terminal-Gly-aminoethanethioate + L-cysteinyl-[cysteine desulfurase] + A + AMP + 2 H(+) [RHEA:48612]
  [molybdopterin-synthase sulfur-carrier protein]-C-terminal Gly-Gly + ATP + H(+) = [molybdopterin-synthase sulfur-carrier protein]-C-terminal Gly-Gly-AMP + diphosphate [RHEA:43616]
Other members. Genes: IKBKAP (AV530_011596, A0A1V4J6J6), ELP6 (AV530_012237, A0A1V4J713), URM1 (AV530_002056, A0A1V4J751), ELP2 (AV530_006069, A0A1V4J8D5), ELP4 (AV530_013371, A0A1V4JP44), CTU2 (AV530_015206, A0A1V4K1A9)
